One subsystem of EMBL GEMs Lactobacillus silagei JCM 19001 IWT126, a genome-scale metabolic model of Lactobacillus silagei JCM 19001 IWT126: 5 reactions and 5 genes.
The model file names no subsystems; reactions are grouped by the subsystem or pathway that their identifiers have in BiGG, VMH, KEGG or MetaCyc, so a group may be only a fragment of its pathway.

1. Murein polymerizing transglycosylase
   2 Undecaprenyl-diphospho-N-acetylmuramoyl-(N-acetylglucosamine)-L-ala-D-glu-meso-2,6-diaminopimeloyl-D-ala-D-ala [cytosol] → 2 H+ [cytosol] + 2 Undecaprenyl diphosphate [cytosol] + Two linked disacharide pentapeptide murein units (uncrosslinked, middle of chain) [periplasm]
   Genes: WP_089136651.1 or WP_089137013.1

2. Murein crosslinking transpeptidase 1A:(A2pm->D-ala) (periplasm)
   Two linked disacharide pentapeptide murein units (uncrosslinked, middle of chain) → D-Alanine + Two disacharide linked murein units, pentapeptide crosslinked tetrapeptide (A2pm->D-ala) (middle of chain)  (periplasm)
   Genes: WP_089136667.1

3. Murein D,D-carboxypeptidase (murein5px4p) (periplasm), EC 3.4.16.4
   H2O + Two disacharide linked murein units, pentapeptide crosslinked tetrapeptide (A2pm->D-ala) (middle of chain) → D-Alanine + Two disacharide linked murein units, tetrapeptide corsslinked tetrapeptide (A2pm->D-ala) (middle of chain)  (periplasm)
   Genes: WP_089136182.1 or WP_089136509.1

4. Murein D,D-carboxypeptidase (murein5p5p) (periplasm), EC 3.4.16.4
   H2O + Two linked disacharide pentapeptide murein units (uncrosslinked, middle of chain) → D-Alanine + Two linked disacharide pentapeptide and tetrapeptide murein units (uncrosslinked, middle of chain)  (periplasm)
   Genes: WP_089136182.1 or WP_089136509.1

5. Murein D,D-carboxypeptidase (murein5p4p) (periplasm), EC 3.4.16.4
   H2O + Two linked disacharide pentapeptide and tetrapeptide murein units (uncrosslinked, middle of chain) → D-Alanine + Two linked disacharide tetrapeptide murein units (uncrosslinked, middle of chain)  (periplasm)
   Genes: WP_089136182.1 or WP_089136509.1

Subsystem: Murein Biosynthesis